Urea cycle in Olsenella uli DSM 7084
Subsystem of AGORA2 Olsenella uli DSM 7084, a genome-scale metabolic model of Olsenella uli DSM 7084, version 2.01. It holds 4 reactions and 3 genes.
Reactions are grouped by the subsystem they have in other AGORA2 strains.

1. L-Glutamate 5-Semialdehyde Dehydratase (Spontaneous)
   L-Glutamate 5-semialdehyde -> 1-Pyrroline-5-carboxylate + H2O + H+  (cytoplasm)
   Rhea 28237; KEGG R03314; MetaNetX MNXR99897

2. ornithine carbamoyltransferase, EC 2.1.3.3
   Carbamoyl phosphate + Ornithine <-> L-citrulline + H+ + phosphate  (cytoplasm)
   Genes: 633147.4.846_21.peg
   MetaNetX MNXR51003

3. Ornithine Decarboxylase, EC 4.1.1.17
   H+ + Ornithine -> CO2 + Putrescine  (cytoplasm)
   Genes: g.2670.peg.1054
   Rhea 22967; KEGG R00670; MetaNetX MNXR102209

4. Spermine Synthase, EC 2.5.1.16, 2.5.1.22
   S-Adenosylmethioninamine + Spermidine -> 5-Methylthioadenosine + H+ + spermine(4+)  (cytoplasm)
   Genes: g.2670.peg.316
   KEGG R02869; MetaNetX MNXR96042

Genes: 633147.4.846_21.peg, g.2670.peg.1054, g.2670.peg.316